"cell > motility > eukaryotes > flagellar adhesion and gamete fusion;lipid metabolism > exotics (steroids, squalene etc)"
Chlamydomonas reinhardtii, MapMan bin assignment (MapMan 3, JGI v5.5)

Parent bin: "cell > motility > eukaryotes > flagellar adhesion and gamete fusion;lipid metabolism

Genes assigned to this bin (1):
- CHLRE_10g456100v5 (uncharacterized protein)
